DUMP biosynthesis in Pseudoduganella dura

Class: Pyrimidine metabolism. Proteins placed by automatic annotation (unreviewed entries).

Sub-pathway: dUMP from dCTP (dUTP route)
Step 1 of 2: dCTP deaminase (EC 3.5.4.13). Genes: dcd (GJV26_28855, A0A6I3XIM3)
  dCTP + H2O + H(+) = dUTP + NH4(+) [RHEA:22680]
Step 2 of 2: dUTP diphosphatase (EC 3.6.1.23). Genes: dut (GJV26_19645, A0A6I3XSB0)
  dUTP + H2O = dUMP + diphosphate + H(+) [RHEA:10248]
